A KEGG organism pathway
Organism: Pectobacterium polaris (Prokaryotes > Bacteria > Enterobacteria > Pectobacterium)
Derived from the reference map by orthology, which does not show that the pathway is active here.
Only part of this genome's gene assignments is listed here.

Reactions:
  Chorismate <=> Isochorismate (R01717, EC 5.4.4.2). Catalysed by isochorismate synthase: BJK05_19375; menaquinone-specific isochorismate synthase: BJK05_00790.
  Isochorismate => (2S,3S)-2,3-Dihydro-2,3-dihydroxybenzoate. Isochorismate + H2O <=> (2S,3S)-2,3-Dihydro-2,3-dihydroxybenzoate + Pyruvate (R03037, EC 3.3.2.1). Catalysed by bifunctional isochorismate lyase / aryl carrier protein: BJK05_19385.
  (2S,3S)-2,3-Dihydro-2,3-dihydroxybenzoate => 2,3-Dihydroxybenzoate. (2S,3S)-2,3-Dihydro-2,3-dihydroxybenzoate + NAD+ <=> 2,3-Dihydroxybenzoate + NADH + H+ (R01505, EC 1.3.1.28). Catalysed by 2,3-dihydro-2,3-dihydroxybenzoate dehydrogenase: BJK05_19395.
  2,3-Dihydroxybenzoate => Enterochelin. 6 ATP + 3 2,3-Dihydroxybenzoate + 3 L-Serine <=> Enterochelin + 6 AMP + 6 Diphosphate (R07644, EC 6.3.2.14). Catalysed by bifunctional isochorismate lyase / aryl carrier protein: BJK05_19385; enterobactin synthetase component D / holo-[acyl-carrier protein] synthase: BJK05_19360; 2,3-dihydroxybenzoate---[aryl-carrier protein] ligase: entE (BJK05_19380).

This pathway is Biosynthesis of siderophore group nonribosomal peptides - Pectobacterium polaris.
KEGG pathway ppoa01053
Class: Metabolism > Metabolism of terpenoids and polyketides
